Fatty Acid Metabolism in Terracidiphilus gabretensis S55
Subsystem of EMBL GEMs Terracidiphilus gabretensis S55, a genome-scale metabolic model of Terracidiphilus gabretensis S55. It holds 5 reactions and 1 gene.
The model file names no subsystems; reactions are grouped by the subsystem or pathway that their identifiers have in BiGG, VMH, KEGG or MetaCyc, so a group may be only a fragment of its pathway.

- 3 H+ + Malonyl-CoA + 2 NADPH + Octanoate (n-C8:0) → CO2 + CoA + Decanoate (n-C10:0) + H2O + 2 NADP+ in the cytosol. Fatty acid synthase  n C100 (EC 2.3.1.85), no gene assigned.
- H2O + Phosphatidyl 1D myo inositol → 1,2-Diacyl-sn-glycerol (dihexadecanoyl, n-C16:0) + H+ + 1D-myo-Inositol 1-phosphate in the cytosol. PLCD, encoded by WP_058187713.1.
- H2O + Phosphatidylethanolamine (dihexadecanoyl, n-C16:0) → 2-Acyl-sn-glycero-3-phosphoethanolamine (n-C16:0) + H+ + Hexadecanoate (n-C16:0) in the cytosol. PLIPA1E160 (EC 3.1.1.32), no gene assigned.
- H2O + Phosphatidylethanolamine (dioctadecanoyl, n-C18:0) → 2-Acyl-sn-glycero-3-phosphoethanolamine (n-C18:0) + H+ + Octadecanoate (n-C18:0) in the cytosol. PLIPA1E180 (EC 3.1.1.32), no gene assigned.
- 3 H+ + Malonyl-CoA + 2 NADPH + Octadecanoate (n-C18:0) → CO2 + CoA + H2O + 2 NADP+ + Arachidic acid in the cytosol. FAS200, no gene assigned.